Quinolate metabolism in Scopus umbretta

Class: Secondary metabolite metabolism. Proteins placed by automatic annotation (unreviewed entries).

Member: aminocarboxymuconate-semialdehyde decarboxylase (EC 4.1.1.45). Genes: Acmsd (SCOUMB_R01885, A0A7L4I619)
  (2Z,4Z)-2-amino-3-carboxymuconate 6-semialdehyde + H(+) = 2-aminomuconate 6-semialdehyde + CO2 [RHEA:16557]
